AGORA2 Blautia wexlerae ERR1204036: Purine synthesis
Organism: Blautia wexlerae ERR1204036
11 reactions and 10 genes.

1. adenylsuccinate lyase (ADSL1r), EC 4.3.2.2
   N6-(1,2-Dicarboxyethyl)-AMP ⇌ AMP + Fumarate  (cytosol)
   Genes: ERR1204036.contigs.RAST.CDS.3201

2. adenylosuccinate lyase (ADSL2r), EC 4.3.2.2
   (S)-2-[5-Amino-1-(5-phospho-D-ribosyl)imidazole-4-carboxamido]succinate ⇌ 5-Amino-1-(5-Phospho-D-ribosyl)imidazole-4-carboxamide + Fumarate  (cytosol)
   Genes: ERR1204036.contigs.RAST.CDS.3201

3. Phosphoribosylaminoimidazolecarboxamide Formyltransferase (AICART), EC 2.1.2.3
   10-Formyltetrahydrofolate + 5-Amino-1-(5-Phospho-D-ribosyl)imidazole-4-carboxamide ⇌ 5-Formamido-1-(5-phospho-D-ribosyl)imidazole-4-carboxamide + 5,6,7,8-Tetrahydrofolate  (cytosol)
   Genes: ERR1204036.contigs.RAST.CDS.274 and ERR1204036.contigs.RAST.CDS.274

4. IMP Cyclohydrolase (IMPC), EC 2.1.2.3, 3.5.4.10
   H2O + IMP ⇌ 5-Formamido-1-(5-phospho-D-ribosyl)imidazole-4-carboxamide  (cytosol)
   Genes: ERR1204036.contigs.RAST.CDS.274 and ERR1204036.contigs.RAST.CDS.274

5. Glutamine Phosphoribosyldiphosphate Amidotransferase (GLUPRT), EC 2.4.2.14
   L-glutamine + H2O + 5-Phospho-alpha-D-ribose 1-diphosphate → L-glutamate + Diphosphate + 5-Phospho-beta-D-ribosylamine  (cytosol)
   Genes: ERR1204036.contigs.RAST.CDS.261 or ERR1204036.contigs.RAST.CDS.1616

6. phosphoribosylglycinamide synthetase (PRAGS), EC 6.3.4.13
   ATP + Glycine + 5-Phospho-beta-D-ribosylamine → ADP + N1-(5-Phospho-D-ribosyl)glycinamide + H+ + phosphate  (cytosol)
   Genes: ERR1204036.contigs.RAST.CDS.796

7. phosphoribosylglycinamide formyltransferase, irreversible (GARFTi), EC 2.1.2.2
   10-Formyltetrahydrofolate + N1-(5-Phospho-D-ribosyl)glycinamide → N2-Formyl-N1-(5-phospho-D-ribosyl)glycinamide + H+ + 5,6,7,8-Tetrahydrofolate  (cytosol)
   Genes: ERR1204036.contigs.RAST.CDS.795

8. Phosphoribosylformylglycinamidine Synthase (PRFGS), EC 6.3.5.3
   ATP + N2-Formyl-N1-(5-phospho-D-ribosyl)glycinamide + L-glutamine + H2O → ADP + 2-(Formamido)-N1-(5-phospho-D-ribosyl)acetamidine + L-glutamate + H+ + phosphate  (cytosol)
   Genes: unknown gene and ERR1204036.contigs.RAST.CDS.3020 and ERR1204036.contigs.RAST.CDS.3020

9. phosphoribosylaminoimidazole synthase (PRAIS), EC 6.3.3.1
   ATP + 2-(Formamido)-N1-(5-phospho-D-ribosyl)acetamidine → ADP + 5-amino-1-(5-phospho-D-ribosyl)imidazole + 2 H+ + phosphate  (cytosol)
   Genes: ERR1204036.contigs.RAST.CDS.794

10. Phosphoribosylaminoimidazole carboxylase (AIRC4), EC 4.1.1.21
   5-amino-1-(5-phospho-D-ribosyl)imidazole + ATP + Bicarbonate → 5-amino-1-(5-phospho-D-ribosyl)imidazole-4-carboxylate + ADP + H+ + phosphate  (cytosol)
   Genes: ERR1204036.contigs.RAST.CDS.793 and unknown gene

11. phosphoribosylaminoimidazolesuccinocarboxamide synthase (PRASCSi), EC 6.3.2.6
   5-amino-1-(5-phospho-D-ribosyl)imidazole-4-carboxylate + L-aspartate + ATP → (S)-2-[5-Amino-1-(5-phospho-D-ribosyl)imidazole-4-carboxamido]succinate + ADP + H+ + phosphate  (cytosol)
   Genes: ERR1204036.contigs.RAST.CDS.172